A KEGG organism pathway
Organism: Abyssalbus ytuae (Prokaryotes > Bacteria > Bacteroidota > Abyssalbus)
The steps and any description are KEGG's general ones. This genome's genes are matched to them by orthology.

[Reaction sequence 1]
1) D-Ribulose 5-phosphate <=> D-Arabinose 5-phosphate. D-Arabinose 5-phosphate <=> D-Ribulose 5-phosphate (R01530, EC 5.3.1.13). Catalysed by arabinose-5-phosphate isomerase: MQE35_15920.
2) D-Arabinose 5-phosphate => 3-Deoxy-D-manno-octulosonate 8-phosphate. 3-Deoxy-D-manno-octulosonate 8-phosphate + Orthophosphate <=> Phosphoenolpyruvate + D-Arabinose 5-phosphate + H2O (R03254, EC 2.5.1.55). Catalysed by 2-dehydro-3-deoxyphosphooctonate aldolase (KDO 8-P synthase): kdsA (MQE35_12330).
3) 3-Deoxy-D-manno-octulosonate 8-phosphate => 3-Deoxy-D-manno-octulosonate. 3-Deoxy-D-manno-octulosonate 8-phosphate + H2O <=> 3-Deoxy-D-manno-octulosonate + Orthophosphate (R03350, EC 3.1.3.45). Catalysed by 3-deoxy-D-manno-octulosonate 8-phosphate phosphatase (KDO 8-P phosphatase): MQE35_16125.
4) 3-Deoxy-D-manno-octulosonate => CMP-3-deoxy-D-manno-octulosonate. CTP + 3-Deoxy-D-manno-octulosonate <=> Diphosphate + CMP-3-deoxy-D-manno-octulosonate (R03351, EC 2.7.7.38). Catalysed by 3-deoxy-manno-octulosonate cytidylyltransferase (CMP-KDO synthetase): kdsB (MQE35_14930).

[Reaction sequence 2]
1) D-Glucose 1-phosphate => dTDP-glucose. dTTP + D-Glucose 1-phosphate <=> Diphosphate + dTDP-glucose (R02328, EC 2.7.7.24). Catalysed by glucose-1-phosphate thymidylyltransferase: rfbA (MQE35_08945), MQE35_09735.
2) dTDP-glucose => dTDP-4-oxo-6-deoxy-D-glucose. dTDP-glucose <=> dTDP-4-oxo-6-deoxy-D-glucose + H2O (R06513, EC 4.2.1.46). Catalysed by dTDP-glucose 4,6-dehydratase: rfbB (MQE35_08940), MQE35_09045.
3) dTDP-4-oxo-6-deoxy-D-glucose <=> dTDP-4-dehydro-beta-L-rhamnose (R06514, EC 5.1.3.13). Catalysed by dTDP-4-dehydrorhamnose 3,5-epimerase: rfbC (MQE35_08950).
4) dTDP-4-dehydro-beta-L-rhamnose => dTDP-L-rhamnose. dTDP-L-rhamnose + NADP+ <=> dTDP-4-dehydro-beta-L-rhamnose + NADPH + H+ (R02777, EC 1.1.1.133). Catalysed by dTDP-4-dehydrorhamnose reductase: rfbD (MQE35_08955).

[Reaction sequence 3 (genes listed for only part of it)]
1) UDP-N-acetyl-alpha-D-glucosamine => UDP-2-acetamido-2,6-dideoxy-beta-L-arabino-hexos-4-ulose. UDP-N-acetyl-alpha-D-glucosamine <=> UDP-2-acetamido-2,6-dideoxy-beta-L-arabino-hexos-4-ulose + H2O (R09697, EC 4.2.1.115). Catalysed by UDP-N-acetylglucosamine 4,6-dehydratase: pseB (MQE35_08960).
2) UDP-2-acetamido-2,6-dideoxy-beta-L-arabino-hexos-4-ulose => UDP-4-amino-4,6-dideoxy-N-acetyl-beta-L-altrosamine. Reaction R09825. No gene is listed for this step.
3) UDP-4-amino-4,6-dideoxy-N-acetyl-beta-L-altrosamine => UDP-2,4-bis(acetamido)-2,4,6-trideoxy-beta-L-altropyranose. Reaction R09842. No gene is listed for this step.
4) UDP-2,4-bis(acetamido)-2,4,6-trideoxy-beta-L-altropyranose => 2,4-Bis(acetamido)-2,4,6-trideoxy-beta-L-altropyranose. Reaction R09834. No gene is listed for this step.
5) 2,4-Bis(acetamido)-2,4,6-trideoxy-beta-L-altropyranose => Pseudaminic acid. 2,4-Bis(acetamido)-2,4,6-trideoxy-beta-L-altropyranose + Phosphoenolpyruvate + H2O <=> Pseudaminic acid + Orthophosphate (R09841, EC 2.5.1.97). Catalysed by pseudaminic acid synthase: pseI (MQE35_08980).
6) Pseudaminic acid => CMP-pseudaminic acid. Pseudaminic acid + CTP <=> CMP-pseudaminic acid + Diphosphate (R09843, EC 2.7.7.81). Catalysed by pseudaminic acid cytidylyltransferase: pseF (MQE35_08970).

[Reaction sequence 4 (genes listed for only part of it)]
1) UDP-N-acetyl-alpha-D-glucosamine => UDP-N-acetyl-2-amino-2-deoxy-D-glucuronate. UDP-N-acetyl-alpha-D-glucosamine + 2 NAD+ + H2O <=> UDP-N-acetyl-2-amino-2-deoxy-D-glucuronate + 2 NADH + 2 H+ (R00421, EC 1.1.1.136). Catalysed by UDP-N-acetyl-D-glucosamine/UDP-N-acetyl-D-galactosamine dehydrogenase: MQE35_15245.
2) UDP-N-acetyl-2-amino-2-deoxy-D-glucuronate <=> UDP-N-acetyl-D-galactosaminuronic acid. Reaction R08706. No gene is listed for this step.
3) From the substrate of step 1: UDP-N-acetyl-alpha-D-glucosamine => UDP-N-acetyl-D-galactosamine. Reaction R00418. No gene is listed for this step.
4) UDP-N-acetyl-D-galactosamine => UDP-N-acetyl-D-galactosaminuronic acid. UDP-N-acetyl-D-galactosamine + 2 NAD+ + H2O <=> UDP-N-acetyl-D-galactosaminuronic acid + 2 NADH + 2 H+ (R06894, EC 1.1.1.-). Catalysed by UDP-N-acetyl-D-glucosamine/UDP-N-acetyl-D-galactosamine dehydrogenase: MQE35_15245.

[Further reactions]
  UDP-glucose => UDP-glucuronate. UDP-glucose + H2O + 2 NAD+ <=> UDP-glucuronate + 2 NADH + 2 H+ (R00286, EC 1.1.1.22). Catalysed by UDPglucose 6-dehydrogenase: MQE35_09035.
  UDP-2-acetamido-2-deoxy-alpha-D-ribo-hex-3-uluronate => UDP-2-acetamido-3-amino-2,3-dideoxy-alpha-D-glucuronate. UDP-2-acetamido-2-deoxy-alpha-D-ribo-hex-3-uluronate + L-Glutamate <=> UDP-2-acetamido-3-amino-2,3-dideoxy-alpha-D-glucuronate + 2-Oxoglutarate (R10141, EC 2.6.1.98). Catalysed by UDP-2-acetamido-2-deoxy-ribo-hexuluronate aminotransferase: MQE35_07070.
  D-Mannose 1-phosphate <=> GDP-mannose. GTP + D-Mannose 1-phosphate <=> Diphosphate + GDP-mannose (R00885, EC 2.7.7.13). Catalysed by mannose-1-phosphate guanylyltransferase: MQE35_04315.

[Compounds on the reference map, across all species]
UDP-glucose; UDP-N-acetyl-alpha-D-glucosamine; GDP-mannose; D-Glucose 1-phosphate; CMP-N-acetylneuraminate; UDP-glucuronate; D-Ribulose 5-phosphate; UDP-N-acetyl-D-galactosamine; N-Acetylneuraminate; D-Mannose 6-phosphate; GDP-L-fucose; CDP-glucose; D-Mannose 1-phosphate; N-Acetyl-D-mannosamine; dTDP-4-dehydro-beta-L-rhamnose; dTDP-glucose; Ferricytochrome b5; Ferrocytochrome b5; D-Arabinose 5-phosphate; UDP-N-acetyl-D-mannosamine; 3-Deoxy-D-manno-octulosonate; CDP-4-dehydro-6-deoxy-D-glucose; GDP-4-dehydro-6-deoxy-D-mannose; CDP-abequose; UDP-L-rhamnose; UDP-L-iduronate; GDP-6-deoxy-D-talose; GDP-6-deoxy-D-mannose; dTDP-6-deoxy-beta-L-talose; dTDP-L-rhamnose; N-Glycoloyl-neuraminate; CDP-3,6-dideoxy-D-glucose; CDP-3,6-dideoxy-D-mannose; CMP-N-glycoloylneuraminate; UDP-4-dehydro-6-deoxy-D-glucose; CMP-3-deoxy-D-manno-octulosonate; N-Acetyl-D-mannosamine 6-phosphate; dTDP-4-amino-4,6-dideoxy-D-glucose; CDP-4-dehydro-3,6-dideoxy-D-glucose; dTDP-4-amino-4,6-dideoxy-D-galactose; 3-Deoxy-D-manno-octulosonate 8-phosphate; N-Acetyl-alpha-D-glucosamine 1-phosphate; UDP-N-acetyl-2-amino-2-deoxy-D-glucuronate; UDP-2-acetamido-4-dehydro-2,6-dideoxyglucose; UDP-2-acetamido-4-amino-2,4,6-trideoxy-alpha-D-glucose; Sedoheptulose 7-phosphate; dTDP-4-acetamido-4,6-dideoxy-D-glucose; UDP-N-acetyl-D-mannosaminouronate; N-Acetylneuraminate 9-phosphate; ADP-D-glycero-beta-D-manno-heptose; ADP-L-glycero-beta-D-manno-heptose; dTDP-D-fucose; D-glycero-beta-D-manno-Heptose 7-phosphate; D-glycero-beta-D-manno-Heptose 1-phosphate; D-glycero-beta-D-manno-Heptose 1,7-bisphosphate; dTDP-4-oxo-6-deoxy-D-glucose; dTDP-3-oxo-6-deoxy-D-glucose; dTDP-3-amino-3,6-dideoxy-D-glucose; UDP-N-acetyl-D-galactosaminuronic acid; UDP-L-Ara4N; UDP-L-Ara4FN; UDP-L-Ara4O; Undecaprenyl phosphate alpha-L-Ara4FN; Undecaprenyl phosphate alpha-L-Ara4N; CDP-4-dehydro-3,6-dideoxy-D-glucose epimer; CDP-ascarylose; UDP-4-keto-rhamnose; UDP-2,3-diacetamido-2,3-dideoxy-alpha-D-glucuronate; UDP-2,3-diacetamido-2,3-dideoxy-alpha-D-mannuronate; UDP-2-acetamido-2,6-dideoxy-beta-L-arabino-hexos-4-ulose; D-glycero-alpha-D-manno-Heptose 7-phosphate; D-glycero-alpha-D-manno-Heptose 1,7-bisphosphate; D-glycero-alpha-D-manno-Heptose 1-phosphate; GDP-D-glycero-alpha-D-manno-heptose; dTDP-3-amino-3,6-dideoxy-alpha-D-galactopyranose; dTDP-3-dehydro-6-deoxy-alpha-D-galactopyranose; UDP-4-amino-4,6-dideoxy-N-acetyl-beta-L-altrosamine; UDP-2,4-bis(acetamido)-2,4,6-trideoxy-beta-L-altropyranose; 2,4-Bis(acetamido)-2,4,6-trideoxy-beta-L-altropyranose; Pseudaminic acid; CMP-pseudaminic acid; dTDP-3-acetamido-3,6-dideoxy-alpha-D-galactopyranose; UDP-N,N'-diacetylbacillosamine; UDP-2-acetamido-3-amino-2,3-dideoxy-alpha-D-glucuronate; UDP-2-acetamido-2-deoxy-alpha-D-ribo-hex-3-uluronate; dTDP-4-acetamido-4,6-dideoxy-alpha-D-galactose; N,N'-Diacetyllegionaminate; CMP-N,N'-diacetyllegionaminate; 2,4-Diacetamido-2,4,6-trideoxy-D-mannopyranose; GDP-4-dehydro-3,6-dideoxy-alpha-D-mannose; GDP-beta-L-colitose; GDP-4-amino-4,6-dideoxy-alpha-D-mannose; GDP-4-acetamido-4,6-dideoxy-alpha-D-mannose; dTDP-alpha-D-fucofuranose; UDP-2-acetamido-2,6-dideoxy-beta-L-talose; UDP-2-acetamido-2,6-dideoxy-beta-L-lyxo-4-hexulose; UDP-N-acetyl-beta-L-fucosamine; 3-Deoxy-D-glycero-D-galacto-non-2-ulopyranosonate; 3-Deoxy-D-glycero-D-galacto-non-2-ulopyranosonate 9-phosphate; CMP-3-deoxy-D-glycero-D-galacto-non-2-ulopyranosonate; UDP-2-acetamido-2-deoxy-alpha-D-galacturonamide; UDP-2,3-dideoxy-2-acetamido-3-acetamidino-alpha-D-mannuronic acid; UDP-2-acetamido-4-(D-alanylamino)-2,4,6-trideoxy-alpha-D-glucopyranose; UDP-2-acetamido-4-(D-alanylamino)-2,4,6-trideoxy-alpha-D-mannopyranose; 2-Acetamido-4-(D-alanylamino)-2,4,6-trideoxy-D-mannopyranose; 5-N-Acetyl-7-N-(D-alanyl)-legionaminic acid; CMP-5-N-acetyl-7-N-(D-alanyl)-legionaminic acid; UDP-2,4-diacetamido-2,4,6-trideoxy-beta-L-idose; UDP-2,4-diacetamido-2,4,6-trideoxy-beta-L-gulose; 2,4-Diacetamido-2,4,6-trideoxy-beta-L-gulose; 5,7-Diacetamido-3,5,7,9-tetradeoxy-L-glycero-D-galacto-non-2-ulosonic acid; CMP-5,7-diacetamido-3,5,7,9-tetradeoxy-L-glycero-D-galacto-non-2-ulosonic acid; dTDP-3-acetamido-3,6-dideoxy-alpha-D-glucose; UDP-2-acetamido-2,6-dideoxy-alpha-D-galactose; UDP-2-acetamido-2,6-dideoxy-alpha-D-glucose; UDP-2,6-dideoxy-2-acetamidino-beta-L-galactose; UDP-4-amino-4,6-dideoxy-N-acetyl-beta-L-idosamine; GDP-N-formyl-alpha-D-perosamine; UDP-2-acetamido-4-amino-2,4,6-trideoxy-D-galactose; UDP-2-acetamido-2-deoxy-L-altruronic acid; UDP-N-acetyl-alpha-D-xylosamine; UDP-yelosamine

Name of this pathway: O-Antigen nucleotide sugar biosynthesis - Abyssalbus ytuae
KEGG pathway fbm00541
Class: Metabolism > Glycan biosynthesis and metabolism

[Modules complete in this genome]
  CMP-KDO biosynthesis, ribulose-5P => CMP-KDO (M00063)
  dTDP-L-Rha biosynthesis, Glc-1P => dTDP-L-Rha (M00793)

[Related pathways]
  Pentose phosphate pathway; Fructose and mannose metabolism; Amino sugar and nucleotide sugar metabolism; Lipopolysaccharide biosynthesis
